A KEGG organism pathway
Organism: Candidatus Doolittlea endobia (Prokaryotes > Bacteria > Enterobacteria > Doolittlea)
Genes are placed on KEGG's reference pathway by orthology. The organism may not use every step.

[Reaction sequence 1]
Step 1: Pyruvate + Thiamin diphosphate => 2-(alpha-Hydroxyethyl)thiamine diphosphate. Pyruvate + Thiamin diphosphate <=> 2-(alpha-Hydroxyethyl)thiamine diphosphate + CO2 (R00014, EC 1.2.4.1). Catalysed by pyruvate dehydrogenase E1 component: aceE (MHIR_DE00226).
Step 2: 2-(alpha-Hydroxyethyl)thiamine diphosphate + Enzyme N6-(lipoyl)lysine <=> [Dihydrolipoyllysine-residue acetyltransferase] S-acetyldihydrolipoyllysine + Thiamin diphosphate (R03270, EC 1.2.4.1). Catalysed by pyruvate dehydrogenase E1 component: aceE.
Step 3: [Dihydrolipoyllysine-residue acetyltransferase] S-acetyldihydrolipoyllysine <=> Acetyl-CoA + Enzyme N6-(dihydrolipoyl)lysine. Acetyl-CoA + Enzyme N6-(dihydrolipoyl)lysine <=> CoA + [Dihydrolipoyllysine-residue acetyltransferase] S-acetyldihydrolipoyllysine (R02569, EC 2.3.1.12). Catalysed by pyruvate dehydrogenase E2 component (dihydrolipoyllysine-residue acetyltransferase): aceF (MHIR_DE00225).
* Alternative to steps 1-3: Pyruvate => Acetyl-CoA. Pyruvate + CoA + NAD+ <=> Acetyl-CoA + CO2 + NADH + H+ (R00209, EC 1.2.1.104). Catalysed by pyruvate dehydrogenase E1 component: aceE; dihydrolipoyl dehydrogenase: lpdA (MHIR_DE00224); pyruvate dehydrogenase E2 component (dihydrolipoyllysine-residue acetyltransferase): aceF.
Step 4: Enzyme N6-(dihydrolipoyl)lysine <=> Enzyme N6-(lipoyl)lysine. Enzyme N6-(dihydrolipoyl)lysine + NAD+ <=> Enzyme N6-(lipoyl)lysine + NADH + H+ (R07618, EC 1.8.1.4). Catalysed by dihydrolipoyl dehydrogenase: lpdA.

Name of this pathway: Citrate cycle (TCA cycle) - Candidatus Doolittlea endobia
KEGG pathway den00020
Class: Metabolism > Carbohydrate metabolism

[Modules complete in this genome]
* Pyruvate oxidation, pyruvate => acetyl-CoA (M00307)
